1,6-anhydro-N-acetylmuramate degradation in Pedobacter metabolipauper

Class: Amino-sugar metabolism. Proteins placed by automatic annotation (unreviewed entries).

Member: anhydro-N-acetylmuramic acid kinase (EC 2.7.1.170). Genes: anmK (ATK78_1902, A0A4R6SYI6)
  1,6-anhydro-N-acetyl-beta-muramate + ATP + H2O = N-acetyl-D-muramate 6-phosphate + ADP + H(+) [RHEA:24952]
